Fructose and mannose metabolism in Thermococcus sibiricus (strain MM 739 / DSM 12597)
Subsystem of Path2Models BMID000000141148, a genome-scale metabolic model of Thermococcus sibiricus (strain MM 739 / DSM 12597). It holds 15 reactions and 27 genes.
The model assigns no subsystems; reactions are grouped by the KEGG pathway of their KEGG reaction, so a group may be only a fragment of its pathway. Arrows are two-way because the pipeline did not curate directions.

1. D-fructose-1,6-bisphosphate D-glyceraldehyde-3-phosphate-lyase (glycerone-phosphate-forming), EC 4.1.2.13
   D-fructofuranose 1,6-bisphosphate(4-) ⇌ D-glyceraldehyde 3-phosphate + glycerone phosphate  (intracellular)
   Genes: fba [TSIB_0230] or fbp [TSIB_1687] or MetaCyc_GHMS_225_MONOMER or MetaCyc_GHMS_236_MONOMER

2. D-glyceraldehyde-3-phosphate aldose-ketose-isomerase, EC 5.3.1.1
   glycerone phosphate ⇌ D-glyceraldehyde 3-phosphate  (intracellular)
   Genes: tpiA [TSIB_1685] or MetaCyc_GHMS_1728_MONOMER

3. D-Fructose 1-phosphate D-glyceraldehyde-3-phosphate-lyase, EC 4.1.2.13
   D-glyceraldehyde + glycerone phosphate ⇌ D-fructofuranose 1-phosphate(2-)  (intracellular)
   Genes: fba [TSIB_0230] or fbp [TSIB_1687] or MetaCyc_GHMS_236_MONOMER

4. L-Fuculose-1-phosphate lactaldehyde-lyase, EC 4.1.2.17
   (S)-lactaldehyde + glycerone phosphate ⇌ L-fuculose 1-phosphate(2-)  (intracellular)
   Genes: TSIB_RS04430 [TSIB_0907] or MetaCyc_GHMS_934_MONOMER

5. D-Fructose-1,6-bisphosphate 1-phosphohydrolase, EC 3.1.3.11
   H2O + D-fructofuranose 1,6-bisphosphate(4-) ⇌ beta-D-fructofuranose 6-phosphate(2-) + phosphate  (intracellular)
   Genes: fbp [TSIB_1687] or TSIB_RS01230 [TSIB_0252] or pfkC [TSIB_1220] or MetaCyc_GHMS_746_MONOMER or MetaCyc_GHMS_1730_MONOMER

6. ATP:D-fructose 6-phosphotransferase, EC 2.7.1.1, 2.7.1.4
   H(+) + ADP + beta-D-fructofuranose 6-phosphate(2-) ⇌ beta-D-fructofuranose + ATP  (intracellular)
   Genes: TSIB_RS01745 [TSIB_0357]

7. D-mannose-6-phosphate aldose-ketose-isomerase, EC 5.3.1.8
   beta-D-fructofuranose 6-phosphate(2-) ⇌ D-mannopyranose 6-phosphate(2-)  (intracellular)
   Genes: TSIB_RS01215 [TSIB_0249] or MetaCyc_GHMS_1455_MONOMER

8. D-mannose 6-phosphate 1,6-phosphomutase, EC 5.4.2.8
   alpha-D-mannose 1-phosphate(2-) ⇌ D-mannopyranose 6-phosphate(2-)  (intracellular)
   Genes: glmM [TSIB_0248] or MetaCyc_GHMS_154_MONOMER or MetaCyc_GHMS_1819_MONOMER

9. ATP:D-fructose-6-phosphate 1-phosphotransferase, EC 2.7.1.11
   H(+) + D-fructofuranose 1,6-bisphosphate(4-) + ADP ⇌ ATP + beta-D-fructofuranose 6-phosphate(2-)  (intracellular)
   Genes: TSIB_RS01230 [TSIB_0252] or pfkC [TSIB_1220] or fbp [TSIB_1687]

10. diphosphate:D-fructose-6-phosphate 1-phosphotransferase, EC 2.7.1.90
   H(+) + D-fructofuranose 1,6-bisphosphate(4-) + phosphate ⇌ diphosphate(3-) + beta-D-fructofuranose 6-phosphate(2-)  (intracellular)
   Genes: TSIB_RS01230 [TSIB_0252] or pfkC [TSIB_1220] or fbp [TSIB_1687]

11. GTP:alpha-D-mannose-1-phosphate guanylyltransferase, EC 2.7.7.13
   H(+) + GTP + alpha-D-mannose 1-phosphate(2-) ⇌ diphosphate(3-) + GDP-alpha-D-mannose  (intracellular)
   Genes: TSIB_RS00740 [TSIB_0150] or TSIB_RS01215 [TSIB_0249] or TSIB_RS02505 [TSIB_0504] or MetaCyc_GHMS_524_MONOMER

12. GDP-mannose:3-phosphoglycerate 3-a-D-mannosyltransferase, EC 2.4.1.217
   H(+) + 2-(alpha-D-mannosyl)-3-phosphonatoglycerate(3-) + GDP(2-) ⇌ H(+) + 3-phospho-D-glycerate + GDP-alpha-D-mannose  (intracellular)
   Genes: mpgS [TSIB_0251] or MetaCyc_GHMS_257_MONOMER

13. GDP:D-mannose-1-phosphate guanylyltransferase, EC 2.7.7.22
   H(+) + GDP-alpha-D-mannose + phosphate ⇌ H(+) + GDP(2-) + alpha-D-mannose 1-phosphate(2-)  (intracellular)
   Genes: TSIB_RS00740 [TSIB_0150] or TSIB_RS01215 [TSIB_0249] or TSIB_RS02505 [TSIB_0504] or MetaCyc_GHMS_255_MONOMER

14. alpha-D-mannosyl-3-phosphoglycerate phosphohydrolase, EC 3.1.3.70
   2-(alpha-D-mannosyl)-D-glycerate + phosphate ⇌ 2-(alpha-D-mannosyl)-3-phosphonatoglycerate(3-) + H2O  (intracellular)
   Genes: mpgP [TSIB_0250] or MetaCyc_GHMS_256_MONOMER

15. L-fucose aldose-ketose-isomerase, EC 5.3.1.25, 5.3.1.3
   L-fuculose ⇌ L-fucose  (intracellular)
   Genes: MetaCyc_GHMS_373_MONOMER